Trehalose biosynthesis in Corynebacterium uterequi

Class: Glycan biosynthesis. Proteins placed by automatic annotation (unreviewed entries).

Other members. Genes: treZ (CUTER_07220, A0A0G3HHL7)
